AMP biosynthesis via de novo pathway in Chryseobacterium limigenitum

Class: Purine metabolism. Proteins placed by automatic annotation (unreviewed entries).

Sub-pathway: AMP from IMP
Step 1 of 2: adenylosuccinate synthase (EC 6.3.4.4). Genes: purA (SAMN05216324_105226, A0A1K2IMV9), purA (SAMN05216324_12122, A0A1K2IVQ8)
  IMP + L-aspartate + GTP = N(6)-(1,2-dicarboxyethyl)-AMP + GDP + phosphate + 2 H(+) [RHEA:15753]
Step 2 of 2: adenylosuccinate lyase (EC 4.3.2.2). Genes: SAMN05216324_11198 (A0A1K2ITR7)
  (2S)-2-[5-amino-1-(5-phospho-beta-D-ribosyl)imidazole-4-carboxamido]succinate = 5-amino-1-(5-phospho-beta-D-ribosyl)imidazole-4-carboxamide + fumarate [RHEA:23920]
  N(6)-(1,2-dicarboxyethyl)-AMP = fumarate + AMP [RHEA:16853]
